Ribosome 50S subunit in Hoeflea sp. IMCC20628

Genome GCF_001011155.1 (Alphaproteobacteria); 33 of 33 orthologous groups present.

- RplA, Ribosomal protein L1 (COG0081): IMCC20628_RS11030 (WP_047030264.1, 232 aa)
- RplB, Ribosomal protein L2 (COG0090): IMCC20628_RS10950 (WP_047030249.1, 278 aa)
- RplC, Ribosomal protein L3 (COG0087): IMCC20628_RS10965 (WP_047030252.1, 234 aa)
- RplD, Ribosomal protein L4 (COG0088): IMCC20628_RS10960 (WP_047030251.1, 206 aa)
- RplE, Ribosomal protein L5 (COG0094): IMCC20628_RS10905 (WP_047030242.1, 185 aa)
- RplF, Ribosomal protein L6P/L9E (COG0097): IMCC20628_RS10890 (WP_047030240.1, 177 aa)
- RplI, Ribosomal protein L9 (COG0359): IMCC20628_RS12250 (WP_047030454.1, 206 aa)
- RplJ, Ribosomal protein L10 (COG0244): IMCC20628_RS11025 (WP_047030263.1, 172 aa)
- RplK, Ribosomal protein L11 (COG0080): IMCC20628_RS11035 (WP_047030265.1, 142 aa)
- RplL, Ribosomal protein L7/L12 (COG0222): IMCC20628_RS11020 (WP_047030262.1, 123 aa)
- RplM, Ribosomal protein L13 (COG0102): IMCC20628_RS11570 (WP_047030347.1, 154 aa)
- RplN, Ribosomal protein L14 (COG0093): IMCC20628_RS10915 (WP_035528307.1, 122 aa)
- RplO, Ribosomal protein L15 (COG0200): IMCC20628_RS10870 (WP_047030236.1, 163 aa)
- RplP, Ribosomal protein L16/L10AE (COG0197): IMCC20628_RS10930 (WP_047030246.1, 137 aa)
- RplQ, Ribosomal protein L17 (COG0203): IMCC20628_RS10840 (WP_047030230.1, 142 aa)
- RplR, Ribosomal protein L18 (COG0256): IMCC20628_RS10885 (WP_047030239.1, 120 aa)
- RplS, Ribosomal protein L19 (COG0335): IMCC20628_RS21555 (WP_047031911.1, 183 aa)
- RplT, Ribosomal protein L20 (COG0292): IMCC20628_RS19490 (WP_047031582.1, 133 aa)
- RplU, Ribosomal protein L21 (COG0261): IMCC20628_RS21920 (WP_047031971.1, 204 aa)
- RplV, Ribosomal protein L22 (COG0091): IMCC20628_RS10940 (WP_047030248.1, 129 aa)
- RplW, Ribosomal protein L23 (COG0089): IMCC20628_RS10955 (WP_047030250.1, 97 aa)
- RplX, Ribosomal protein L24 (COG0198): IMCC20628_RS10910 (WP_047030243.1, 103 aa)
- RplY, Ribosomal protein L25 (general stress protein Ctc) (COG1825): IMCC20628_RS03455 (WP_047032222.1, 214 aa)
- RpmA, Ribosomal protein L27 (COG0211): IMCC20628_RS21915 (WP_047031970.1, 89 aa)
- RpmB, Ribosomal protein L28 (COG0227): IMCC20628_RS22445 (WP_047032060.1, 98 aa)
- RpmC, Ribosomal protein L29 (COG0255): IMCC20628_RS10925 (WP_047030245.1, 66 aa)
- RpmD, Ribosomal protein L30/L7E (COG1841): IMCC20628_RS10875 (WP_047030237.1, 66 aa)
- RpmE, Ribosomal protein L31 (COG0254): IMCC20628_RS02000 (WP_047028808.1, 73 aa)
- RpmF, Ribosomal protein L32 (COG0333): IMCC20628_RS22005 (WP_047032877.1, 61 aa)
- RpmG, Ribosomal protein L33 (COG0267): IMCC20628_RS11435 (WP_047030328.1, 55 aa)
- RpmH, Ribosomal protein L34 (COG0230): IMCC20628_RS24810 (WP_082128227.1, 45 aa)
- RpmI, Ribosomal protein L35 (COG0291): IMCC20628_RS19495 (WP_047031583.1, 67 aa)
- RpmJ, Ribosomal protein L36 (COG0257): IMCC20628_RS01915 (WP_047028792.1, 41 aa)
